Organism: Chitinophaga dinghuensis. Proteins placed by automatic annotation (unreviewed entries).

Sub-pathway: (S)-malate from fumarate
Step 1 of 1: fumarate hydratase (EC 4.2.1.2). Genes: fumC (CLV59_110264, A0A327VN28)
  (S)-malate = fumarate + H2O [RHEA:12460]

Sub-pathway: oxaloacetate from (S)-malate (quinone route)
Step 1 of 1: malate dehydrogenase (quinone) (EC 1.1.5.4). Genes: mqo (CLV59_11058, A0A327VKI9), mqo (CLV59_1011035, A0A327WFX3)
  (S)-malate + a quinone = a quinol + oxaloacetate [RHEA:46012]

Sub-pathway: isocitrate from oxaloacetate
Step 2 of 2: aconitate hydratase (EC 4.2.1.3). Genes: CLV59_103374 (A0A327W2A5), CLV59_101708 (A0A327WBI7)
  citrate = D-threo-isocitrate [RHEA:10336]

Sub-pathway: succinate from succinyl-CoA (ligase route)
Step 1 of 1: succinate--CoA ligase (ADP-forming) (EC 6.2.1.5); succinate--CoA ligase (GDP-forming) (EC 6.2.1.4). Genes: sucC (CLV59_103216, A0A327W512), sucD (CLV59_102642, A0A327W696)
  succinate + ATP + CoA = succinyl-CoA + ADP + phosphate [RHEA:17661]
  GTP + succinate + CoA = succinyl-CoA + GDP + phosphate [RHEA:22120]

Not placed at a step:
Other members. Genes: CLV59_1031 (A0A327W4V4)

Pathway: tricarboxylic acid cycle (carbohydrate metabolism) in Chitinophaga dinghuensis.
